Organism: Candidatus Protochlamydia amoebophila UWE25, genome GCF_000011565.2 (Chlamydiota); 2 of 3 orthologous groups of one pathway present.

- LipA, Lipoate synthase (COG0320; EC 2.8.1.8): PC_RS00750 (WP_044044671.1, 322 aa)
- LplA, Lipoate-protein ligase A (COG0095; EC 6.3.1.20): PC_RS01345 (WP_044044709.1, 237 aa), PC_RS08815 (WP_044045240.1, 239 aa)
Not found in this genome: LipB (COG0321)

Pathway or system: Lipoate biosynthesis.
